One subsystem of KBase model GCF_000230715.2, a genome-scale metabolic model of Natronobacterium gregoryi SP2: 4 reactions and 4 genes.
The model file names no subsystems; reactions are grouped by the subsystem or pathway that their identifiers have in BiGG, VMH, KEGG or MetaCyc, so a group may be only a fragment of its pathway.

1. glycerone-phosphate phosphate-lyase (methylglyoxal-forming), EC 4.2.3.3
   Glycerone-phosphate → Phosphate + 2-Oxopropanal  (cytosol)
   Genes: NATGR_RS14320
   KEGG R01016

2. ATP:propanoate adenylyltransferase, EC 6.2.1.1, 6.2.1.17
   PPi + Propionyladenylate → ATP + Propionate  (cytosol)
   Genes: acs [NATGR_RS02555] and NATGR_RS14615 and acs [NATGR_RS02545] and NATGR_RS07715
   KEGG R01354

3. Propanoate:CoA ligase (ADP-forming), EC 6.2.1.13
   ATP + CoA + Propionate ⇌ ADP + Phosphate + Propionyl-CoA  (cytosol)
   Genes: NATGR_RS07715 and NATGR_RS14615 and acs [NATGR_RS02545] and acs [NATGR_RS02555]
   KEGG R00920

4. Propionyladenylate:CoA propionyltransferase, EC 6.2.1.1, 6.2.1.17
   CoA + Propionyladenylate → AMP + H+ + Propionyl-CoA  (cytosol)
   Genes: NATGR_RS07715 and NATGR_RS14615 and acs [NATGR_RS02545] and acs [NATGR_RS02555]
   KEGG R00926

Genes: NATGR_RS14320, acs, NATGR_RS14615, NATGR_RS07715

Subsystem: Propanoate metabolism